AMP biosynthesis via de novo pathway in Sphingomonas lutea

Class: Purine metabolism. Proteins placed by automatic annotation (unreviewed entries).

Sub-pathway: AMP from IMP
Step 1 of 2: adenylosuccinate synthase (EC 6.3.4.4). Genes: purA (H9L13_12280, A0A7G9SLE3)
  IMP + L-aspartate + GTP = N(6)-(1,2-dicarboxyethyl)-AMP + GDP + phosphate + 2 H(+) [RHEA:15753]
Step 2 of 2: adenylosuccinate lyase (EC 4.3.2.2). Genes: H9L13_10210 (A0A7G9SGM9)
  N(6)-(1,2-dicarboxyethyl)-AMP = fumarate + AMP [RHEA:16853]
  (2S)-2-[5-amino-1-(5-phospho-beta-D-ribosyl)imidazole-4-carboxamido]succinate = 5-amino-1-(5-phospho-beta-D-ribosyl)imidazole-4-carboxamide + fumarate [RHEA:23920]
